RNA biosynthesis > DNA-dependent RNA polymerase (Pol) complexes > Pol I-V shared regulatory components > subunit 6
Chara braunii, MapMan bin assignment (PLAZA 5.0)

Identifier: 15.1.6.4
Parent bin: RNA biosynthesis > DNA-dependent RNA polymerase (Pol) complexes > Pol I-V shared regulatory components

Genes assigned to this bin (1):
- CBR_g31915
